EMBL GEMs Celeribacter ethanolicus NH195: Tyrosine metabolism
Organism: Celeribacter ethanolicus NH195
7 reactions and 5 genes.
The model file names no subsystems; reactions are grouped by the subsystem or pathway that their identifiers have in BiGG, VMH, KEGG or MetaCyc, so a group may be only a fragment of its pathway.

reaction | equation | compartment | EC | gene rule | PMID
4 Hydroxyphenylpyruvateoxygen oxidoreductase | 3-(4-Hydroxyphenyl)pyruvate + O2 -> CO2 + Homogentisate | cytosol | 1.13.11.27 | - | -
Homogentisateoxygen 1 2 oxidoreductase  decyclizing | O2 + Homogentisate -> H+ + 4 Maleylacetoacetate | cytosol | 1.13.11.5 | WP_066704712.1 | -
Maleylacetoacetate isomerase | 4 Maleylacetoacetate -> 4 Fumarylacetoacetate | cytosol | 5.2.1.2 | WP_066708446.1 | -
Fumarylacetoacetase | H2O + 4 Fumarylacetoacetate -> Acetoacetate + Fumarate + H+ | cytosol | 3.7.1.2 | WP_066704710.1 | -
4 carboxy 2 hydroxymuconate 6 semialdehyde dehydrogenase | H2O + NAD+ + 2-Hydroxy-5-carboxymethylmuconate-Semialdehyde -> 2 H+ + NADH + 5-Carboxymethyl-2-hydroxymuconate | cytosol | 1.2.1.60 | - | -
2-hydroxyhepta-2,4-diene-1,7-dioate isomerase | 2-Hydroxyhepta-2-4-dienedioate <-> 2-Oxohept-3-ene-1,7-dioate | cytosol | - | WP_066705046.1 | -
2-oxo-hept-3-ene-1,7-dioate hydratase | H2O + 2-Oxohept-3-ene-1,7-dioate -> 2,4-Dihydroxyhept-2-enedioate | cytosol | 4.2.1.- | WP_066702302.1 | -